Organism: Sisymbrium irio
Source: PlantRegMap
Method: promoter motif matches that lie in conserved elements or pass the FunTFBS conservation filter

Targets with a functional binding site (FunTFBS) (83):
676760598, 676731282, 676783890, 676709604, 676736886, 676723310, 676728028, 676790784, 676726872, 676731770, 676741362, 676765362, 676714332, 676742294, 676755368, 676731090, 676745564, 676787614, 676746654, 676714644, 676724252, 676726806, 676783680, 676765360, 676731148,
676710062, 676786248, 676738290, 676756392, 676759892, 676754718, 676716770, 676786406, 676762622, 676790818, 676735742, 676738396, 676754284, 676771904, 676776492, 676710090, 676783596, 676710098, 676749754, 676720492, 676737292, 676782962, 676730970, 676731908, 676776970,
676735524, 676749462, 676772154, 676770814, 676728362, 676727602, 676726950, 676776596, 676753802, 676752918, 676775360, 676743938, 676741018, 676708572, 676726874, 676719664, 676727646, 676756786, 676750804, 676743968, 676786524, 676735148, 676717940, 676730770, 676755420,
676731082, 676752460, 676725510, 676709616, 676753318, 676729178, 676739482, 676735150

Targets with a motif in a conserved element (517):
676707852, 676708166, 676708478, 676708640, 676708738, 676708898, 676709214, 676709588, 676709864, 676710042, 676710678, 676710900, 676710984, 676711266, 676711992, 676712360, 676712384, 676712598, 676712752, 676712760, 676712914, 676713036, 676713694, 676713902, 676713974,
676714342, 676714650, 676714672, 676714692, 676714700, 676714748, 676715444, 676715514, 676715792, 676715964, 676716506, 676716558, 676716570, 676716832, 676716842, 676717132, 676717136, 676717228, 676717544, 676717706, 676717708, 676717824, 676717854, 676718134, 676718276,
676718312, 676718624, 676719094, 676719128, 676719146, 676719174, 676719176, 676719318, 676720522, 676720724, 676720816, 676720854, 676721142, 676721178, 676721318, 676721362, 676721404, 676721628, 676721688, 676721780, 676721944, 676721948, 676722040, 676722080, 676722220,
676722406, 676722684, 676723082, 676723184, 676723188, 676723436, 676723442, 676723528, 676723588, 676723698, 676723706, 676723718, 676724028, 676724072, 676724218, 676724264, 676724564, 676725000, 676725058, 676725172, 676725354, 676725378, 676725402, 676725424, 676725542,
676725552, 676725968, 676725970, 676725992, 676726018, 676726026, 676726114, 676726638, 676726678, 676726780, 676726812, 676727058, 676727080, 676727194, 676727338, 676727424, 676727536, 676727870, 676727886, 676727964, 676727988, 676728144, 676728538, 676728568, 676728638,
676728774, 676729164, 676729478, 676729566, 676729704, 676729846, 676729886, 676729986, 676730034, 676730162, 676730194, 676730684, 676730922, 676730944, 676731140, 676731270, 676731308, 676731826, 676732298, 676732524, 676733138, 676733158, 676733518, 676733624, 676733638,
676733710, 676734028, 676734382, 676734486, 676734564, 676734760, 676734782, 676734790, 676734834, 676734998, 676735068, 676735128, 676735140, 676735172, 676735396, 676735808, 676735834, 676736888, 676736924, 676737274, 676737346, 676737356, 676737424, 676737556, 676737938,
676737998, 676738062, 676738170, 676738208, 676738414, 676738434, 676738482, 676738486, 676738694, 676738784, 676739230, 676739388, 676739432, 676739496, 676740446, 676740494, 676740528, 676740550, 676740650, 676740652, 676740682, 676740692, 676741284, 676741358, 676741402,
676741738, 676742260, 676742274, 676742382, 676742532, 676742586, 676742860, 676742960, 676743000, 676743040, 676743052, 676743060, 676743254, 676743376, 676743548, 676743562, 676743590, 676743630, 676743818, 676743902, 676743924, 676743926, 676744022, 676744052, 676744108,
676744274, 676744308, 676744718, 676744862, 676744988, 676745028, 676745212, 676745650, 676745666, 676745732, 676745800, 676745814, 676745972, 676746070, 676746074, 676746318, 676746424, 676746528, 676747038, 676747194, 676747200, 676747686, 676747742, 676747928, 676748052,
676748198, 676748306, 676748328, 676748896, 676748916, 676748950, 676749060, 676749068, 676749210, 676749744, 676749856, 676750046, 676750308, 676750516, 676750596, 676750684, 676750734, 676751356, 676751358, 676751574, 676751576, 676751580, 676751592, 676751594, 676751754,
676752208, 676752316, 676752372, 676752426, 676752454, 676752458, 676752524, 676752708, 676752858, 676753222, 676753576, 676753632, 676753682, 676753736, 676753992, 676754360, 676754538, 676754666, 676754668, 676754792, 676754884, 676754902, 676755212, 676755260, 676755296,
676755300, 676755406, 676755442, 676755620, 676755650, 676756218, 676756244, 676756380, 676756734, 676756784, 676756866, 676757256, 676757360, 676757390, 676757420, 676757444, 676758358, 676758368, 676758384, 676758398, 676758510, 676758698, 676758866, 676758944, 676759194,
676759224, 676759302, 676759502, 676759524, 676759558, 676759568, 676759700, 676759732, 676759734, 676759750, 676759802, 676759808, 676759828, 676760034, 676760260, 676760278, 676760280, 676760596, 676760652, 676760742, 676760744, 676760892, 676760898, 676761108, 676761910,
676761926, 676761930, 676761948, 676762104, 676762336, 676762478, 676762486, 676762514, 676762530, 676762890, 676762908, 676763020, 676763438, 676763516, 676763666, 676764142, 676764556, 676764678, 676764764, 676765386, 676765444, 676765462, 676765496, 676765600, 676766156,
676766214, 676766246, 676766336, 676766354, 676766466, 676766470, 676766488, 676766678, 676766754, 676766948, 676767250, 676767252, 676767492, 676767494, 676767952, 676768380, 676769164, 676769958, 676770230, 676770548, 676770606, 676771412, 676771764, 676771906, 676772240,
676772274, 676772298, 676772612, 676773732, 676773836, 676773866, 676774080, 676774168, 676774370, 676774390, 676774780, 676775016, 676775086, 676775616, 676775828, 676776094, 676776242, 676776544, 676776556, 676776562, 676776694, 676777990, 676778044, 676778482, 676778894,
676779288, 676779290, 676779302, 676779348, 676779388, 676780126, 676780182, 676780372, 676780388, 676780486, 676780748, 676780762, 676780806, 676780850, 676780940, 676781030, 676781452, 676781468, 676781470, 676781552, 676781562, 676781700, 676781868, 676781870, 676782020,
676782274, 676782300, 676782410, 676782496, 676782538, 676782786, 676783306, 676783426, 676783498, 676783518, 676783552, 676783784, 676783934, 676784162, 676784226, 676785422, 676785544, 676785550, 676785578, 676785632, 676785670, 676785686, 676785720, 676785974, 676786078,
676786084, 676786168, 676786178, 676786250, 676786266, 676786328, 676786374, 676787222, 676787540, 676788050, 676788100, 676788436, 676788996, 676789046, 676789114, 676789130, 676789268, 676789294, 676789348, 676789456, 676789570, 676789620, 676789866, 676789984, 676790856,
676791038, 676791040, 676792392, 676792512, 676793244, 676793388, 676793568, 676793720, 676793808, 676793818, 676794002, 676794062, 676794146, 676794162, 676794538, 676794674, 676795048

Regulon: 676742918 targets
